RNA biosynthesis > transcriptional regulation > B3  transcription factor superfamily > transcription factor (REM)
Oropetium thomaeum, MapMan bin assignment (PLAZA 5.0)

Identifier: 15.5.5.2
Parent bin: RNA biosynthesis > transcriptional regulation > B3  transcription factor superfamily

Genes assigned to this bin (7):
Ot_Chr10_g18139, Ot_Chr10_gn30342, Ot_Chr3_gn34737, Ot_Chr4_g00304, Ot_Chr4_gn35571, Ot_Chr5_g03351, Ot_Chr9_g13978
